DTTP biosynthesis in Pseudolactococcus reticulitermitis

Class: Pyrimidine metabolism. Proteins placed by automatic annotation (unreviewed entries).

Member: thymidylate synthase (EC 2.1.1.45). Genes: thyA (RsY01_1020, A0A224X7U2)
  dUMP + (6R)-5,10-methylene-5,6,7,8-tetrahydrofolate = 7,8-dihydrofolate + dTMP [RHEA:12104]
